A KEGG organism pathway
Organism: Vulpes lagopus (Arctic fox) (Eukaryotes > Animals > Mammals > Carnivora)
The steps and any description are KEGG's general ones. This genome's genes are matched to them by orthology.

[Interactions and regulation (reference wiring, genes placed by orthology)]
  TGFA activates EGFR.
  EGFR activates SHC1 group (SHC1, SHC2, SHC3, SHC4) and PIK3CA group (PIK3CA, PIK3CB, PIK3CD, PIK3R2, PIK3R1, 121481416 [PIK3R1_2_3]).
  EGFR indirectly activates PLCG1/PLCG2.
  SHC1 group activates GRB2.
  GRB2 activates SOS1/SOS2.
  SOS1/SOS2 activates HRAS/KRAS/NRAS.
  HRAS/KRAS/NRAS activates ARAF/BRAF/RAF1.
  ARAF/BRAF/RAF1 activates MAP2K1/MAP2K2 by phosphorylation.
  MAP2K1/MAP2K2 activates MAPK1/MAPK3 by phosphorylation.
  PLCG1/PLCG2 activates D-myo-Inositol 1,4,5-trisphosphate and Diacylglycerol.
  Diacylglycerol activates PRKCA/PRKCB/PRKCG.
  PRKCA/PRKCB/PRKCG activates ELK1.
  PIK3CA group activates Phosphatidylinositol-3,4,5-trisphosphate.
  Phosphatidylinositol-3,4,5-trisphosphate activates AKT2 group (AKT2, AKT3, AKT1, 121482375 [AKT]).
  AKT2 group indirectly activates MTOR.
  AKT2 group inhibits BAD.
  BAD inhibits BCL2L1.
  MTOR activates RPS6KB2/RPS6KB1.
  Calcium cation activates PRKCA/PRKCB/PRKCG.
  RB1 has lost its interaction with E2F1/E2F2/E2F3.
  IGF2 activates IGF1R.
  IGF1R activates SHC1 group and PIK3CA group.
  TERT activates DNA.
  PTEN has lost its interaction with Phosphatidylinositol-3,4,5-trisphosphate.
  TP53 has lost its interaction with CDKN1A, GADD45G/GADD45A/GADD45B, BAX, BAK1, DDB2 and POLK.
  121495863 [CDKN2A] has lost its interaction with the complex of CDK4/CDK6 + CCND1.
  The complex of CDK4/CDK6 + CCND1 phosphorylates RB1.
  RB1 dissociates from E2F1/E2F2/E2F3.
  TGFB1/TGFB2/TGFB3 activates the complex of TGFBR1 + TGFBR2.
  The complex of TGFBR1 + TGFBR2 has lost its interaction with SMAD2/SMAD3.
  SMAD2/SMAD3 binds SMAD4.
  WNT1 group (WNT1, WNT2, WNT2B, WNT3, WNT3A, WNT4, WNT5B, WNT5A, WNT6, WNT7B, WNT7A, WNT8B, WNT8A, WNT9B, WNT9A, WNT10B, WNT10A, WNT11, WNT16) activates the complex of LRP6/LRP5 + FZD1 group (FZD1, FZD7, FZD2, FZD3, FZD4, FZD5, FZD8, FZD6, FZD10, FZD9).
  FZD1 group activates DVL3/DVL2/DVL1.
  DVL3/DVL2/DVL1 binds 121476462 [FRAT1]/121476396 [FRAT2].
  DVL3/DVL2/DVL1 inhibits GSK3B.
  Superoxide inhibits KEAP1.
  KEAP1 inhibits NFE2L2.
  Acrolein inhibits KEAP1.
  Hydroperoxyl radical inhibits KEAP1.
  4-Hydroxynonenal inhibits KEAP1.
  The complex of AXIN1/AXIN2 + APC/APC2 + GSK3B inhibits the complex of CSNK1A1 + CTNNB1 by phosphorylation.
  Hydrogen peroxide inhibits KEAP1.
  Nitric oxide inhibits KEAP1.
  CTNNB1 activates TCF7 group (TCF7, TCF7L1, TCF7L2, LEF1).
  TCF7 group induces expression of MYC and CCND1.
  Hydroxyl radical inhibits KEAP1.
  NFE2L2 induces expression of HMOX1, NQO1, MGST3 group (MGST3, GSTT2B, MGST1, GSTO1, GSTM3, MGST2, GSTA4, 121475214 [GST], 121475779 [GST], 121475780 [GST], 121475837 [GST], 121479439 [GST], 121483854 [GST], 121484199 [GST], 121488295 [GST], 121493085 [GST], 121493092 [GST], 121493106 [GST], 121500598 [GST], 121472289 [GSTP], 121474755 [GSTP], 121489250 [GSTP], 121492960 [GSTP], 121493582 [GSTP], 121497865 [GSTP], 121498757 [GSTP], 121501330 [GSTP]) and TXNRD2/TXNRD1/TXNRD3.
  HGF activates MET.
  MET activates GRB2 and GAB1.
  GAB1 activates PIK3CA group.
  AKT2 group inhibits BAD by phosphorylation.
  The complex of ARID1B/ARID1A + ACTG1 group (ACTG1, ACTB, 121477556 [ACTB_G1], 121483270 [ACTB_G1]) + PHF10/DPF1/DPF3 + ACTL6A/ACTL6B + SMARCD2/SMARCD1/SMARCD3 + SMARCE1 binds the complex of SMARCB1 + SMARCC2/SMARCC1 + SMARCA2/SMARCA4.
  The complex of SMARCB1 + SMARCC2/SMARCC1 + SMARCA2/SMARCA4 binds the complex of ARID2 + PBRM1 + SMARCE1 + BRD7 + ACTG1 group + ACTL6A/ACTL6B + SMARCD2/SMARCD1/SMARCD3 + PHF10/DPF1/DPF3.

[Genes]
  WNT2 (121474438): protein Wnt-2 isoform X1 [K00182]
  WNT2B (121490731): protein Wnt-2b isoform X1 [K00182]
  WNT3 (121474007): proto-oncogene Wnt-3 [K00312]
  WNT3A (121474467): protein Wnt-3a [K00312]
  NQO1 (121500827): NAD(P)H dehydrogenase [quinone] 1 [K00355; EC 1.6.5.2]
  WNT4 (121498205): protein Wnt-4 isoform X1 [K00408]
  WNT5B (121479913): protein Wnt-5b isoform X1 [K00444]
  WNT5A (121495641): protein Wnt-5a isoform X1 [K00444]
  WNT6 (121480717): protein Wnt-6 [K00445]
  HMOX1 (121492112): heme oxygenase 1 [K00510; EC 1.14.14.18]
  WNT7B (121490476): protein Wnt-7b isoform X1 [K00572]
  WNT7A (121495152): protein Wnt-7a [K00572]
  WNT8B (121476849): protein Wnt-8b [K00714]
  WNT8A (121495235): protein Wnt-8a [K00714]
  MGST3 (121471963): microsomal glutathione S-transferase 3 [K00799; EC 2.5.1.18]
  121475214: glutathione S-transferase theta-1 isoform X1 [K00799; EC 2.5.1.18]
  GSTT2B (121475225): glutathione S-transferase theta-2B [K00799; EC 2.5.1.18]
  121475779: glutathione S-transferase theta-1-like [K00799; EC 2.5.1.18]
  121475780: glutathione S-transferase theta-4 [K00799; EC 2.5.1.18]
  121475837: glutathione S-transferase theta-3-like [K00799; EC 2.5.1.18]
  121479439: glutathione S-transferase A4-like [K00799; EC 2.5.1.18]
  MGST1 (121479992): microsomal glutathione S-transferase 1 [K00799; EC 2.5.1.18]
  GSTO1 (121480721): glutathione S-transferase omega-1 [K00799; EC 2.5.1.18]
  121483854: glutathione S-transferase GST-6.0-like [K00799; EC 2.5.1.18]
  121484199: glutathione S-transferase omega-2 [K00799; EC 2.5.1.18]
  121488295: glutathione S-transferase Mu 1 [K00799; EC 2.5.1.18]
  GSTM3 (121488379): glutathione S-transferase Mu 3 [K00799; EC 2.5.1.18]
  121493085: glutathione S-transferase-like [K00799; EC 2.5.1.18]
  121493092: glutathione S-transferase A4-like isoform X1 [K00799; EC 2.5.1.18]
  121493106: glutathione S-transferase A3 [K00799; EC 2.5.1.18]
  MGST2 (121493889): microsomal glutathione S-transferase 2 isoform X1 [K00799; EC 2.5.1.18]
  GSTA4 (121495003): glutathione S-transferase A4 isoform X1 [K00799; EC 2.5.1.18]
  121500598: glutathione S-transferase A4-like [K00799; EC 2.5.1.18]
  PIK3CA (121477352): phosphatidylinositol 4,5-bisphosphate 3-kinase catalytic subunit alpha isoform [K00922; EC 2.7.1.153]
  PIK3CB (121478805): phosphatidylinositol 4,5-bisphosphate 3-kinase catalytic subunit beta isoform [K00922; EC 2.7.1.153]
  PIK3CD (121499678): phosphatidylinositol 4,5-bisphosphate 3-kinase catalytic subunit delta isoform isoform X1 [K00922; EC 2.7.1.153]
  WNT9B (121474006): protein Wnt-9b [K01064]
  WNT9A (121475053): protein Wnt-9a isoform X1 [K01064]
  PTEN (121475822): phosphatidylinositol 3,4,5-trisphosphate 3-phosphatase and dual-specificity protein phosphatase PTEN isoform X1 [K01110; EC 3.1.3.16, 3.1.3.48, 3.1.3.67]
  PLCG1 (121477887): 1-phosphatidylinositol 4,5-bisphosphate phosphodiesterase gamma-1 isoform X1 [K01116; EC 3.1.4.11]
  WNT10B (121480042): protein Wnt-10b [K01357]
  WNT10A (121480841): protein Wnt-10a [K01357]
  WNT11 (121475935): protein Wnt-11 [K01384]
  WNT16 (121474824): protein Wnt-16 [K01558]
  APC (121489860): adenomatous polyposis coli protein isoform X1 [K02085]
  APC2 (121495587): adenomatous polyposis coli protein 2 isoform X1 [K02085]
  CDK4 (121490703): cyclin-dependent kinase 4 [K02089; EC 2.7.11.22]
  CDK6 (121474633): cyclin-dependent kinase 6 [K02091; EC 2.7.11.22]
  CTNNB1 (121478755): catenin beta-1 [K02105]
  AXIN1 (121486746): axin-1 isoform X1 [K02157]
  BAD (121501608): bcl2-associated agonist of cell death [K02158]
  BAX (121484229): apoptosis regulator BAX isoform X1 [K02159]
  FZD2 (121472594): frizzled-2 [K02235]
  FZD3 (121498183): frizzled-3 isoform X1 [K02329]
  DVL3 (121477470): segment polarity protein dishevelled homolog DVL-3 isoform X1 [K02353]
  DVL2 (121499761): segment polarity protein dishevelled homolog DVL-2 isoform X1 [K02353]
  DVL1 (121499953): segment polarity protein dishevelled homolog DVL-1 isoform X1 [K02353]
  FZD4 (121476036): frizzled-4 isoform X1 [K02354]
  FZD5 (121480532): frizzled-5 [K02375]
  FZD8 (121498057): frizzled-8 [K02375]
  FZD6 (121498902): frizzled-6 isoform X1 [K02376]
  FZD1 (121474752): frizzled-1 [K02432]
  FZD7 (121480659): frizzled-7 isoform X1 [K02432]
  TCF7 (121495797): transcription factor 7 isoform X1 [K02620]
  121481416: phosphoinositide-3-kinase regulatory subunit alpha/beta/delta [K02649]
  PIK3R2 (121494738): phosphatidylinositol 3-kinase regulatory subunit beta [K02649]
  PIK3R1 (121496480): phosphatidylinositol 3-kinase regulatory subunit alpha isoform X1 [K02649]
  PRKCA (121473288): protein kinase C alpha type isoform X1 [K02677; EC 2.7.11.13]
  HRAS (121472124): GTPase HRas isoform X1 [K02833]
  FZD10 (121475662): frizzled-10 [K02842]
  FZD9 (121486703): frizzled-9 [K02842]
  LRP6 (121479920): low-density lipoprotein receptor-related protein 6 [K03068]
  LRP5 (121501656): low-density lipoprotein receptor-related protein 5 isoform X1 [K03068]
  121476462: frequently rearranged in advanced T-cell lymphomas 1 [K03069]
  GSK3B (121489623): glycogen synthase kinase-3 beta isoform X1 [K03083; EC 2.7.11.26]
  121476396: frequently rearranged in advanced T-cell lymphomas 2 [K03096]
  SOS1 (121491936): son of sevenless homolog 1 isoform X1 [K03099]
  SOS2 (121493142): son of sevenless homolog 2 isoform X1 [K03099]
  WNT1 (121480178): proto-oncogene Wnt-1 isoform X1 [K03209]
  POLK (121489193): DNA polymerase kappa isoform X1 [K03511; EC 2.7.7.7]
  EGFR (121471236): epidermal growth factor receptor [K04361; EC 2.7.10.1]
  GRB2 (121473934): growth factor receptor-bound protein 2 [K04364]
  BRAF (121489076): serine/threonine-protein kinase B-raf isoform X1 [K04365; EC 2.7.11.1]
  RAF1 (121494281): RAF proto-oncogene serine/threonine-protein kinase isoform X1 [K04366; EC 2.7.11.1]
  MAP2K1 (121484067): dual specificity mitogen-activated protein kinase kinase 1 isoform X1 [K04368; EC 2.7.12.2]
  MAP2K2 (121495470): dual specificity mitogen-activated protein kinase kinase 2 [K04369; EC 2.7.12.2]
  MAPK1 (121475510): mitogen-activated protein kinase 1 [K04371; EC 2.7.11.24]
  MAPK3 (121486545): mitogen-activated protein kinase 3 [K04371; EC 2.7.11.24]
  ELK1 (121483151): ETS domain-containing protein Elk-1 [K04375]
  MYC (121499098): myc proto-oncogene protein isoform X1 [K04377]
  AXIN2 (121473774): axin-2 isoform X1 [K04385]
  TGFBR2 (121478523): TGF-beta receptor type-2 isoform X1 [K04388; EC 2.7.11.30]
  GADD45G (121479706): growth arrest and DNA damage-inducible protein GADD45 gamma [K04402]
  GADD45A (121486283): growth arrest and DNA damage-inducible protein GADD45 alpha [K04402]
  GADD45B (121495322): growth arrest and DNA damage-inducible protein GADD45 beta [K04402]
  TP53 (121499929): cellular tumor antigen p53 [K04451]
  AKT2 (121482033): RAC-beta serine/threonine-protein kinase [K04456; EC 2.7.11.1]
  121482375: LOW QUALITY PROTEIN: RAC-gamma serine/threonine-protein kinase-like [K04456; EC 2.7.11.1]
  AKT3 (121488903): RAC-gamma serine/threonine-protein kinase isoform X1 [K04456; EC 2.7.11.1]
  AKT1 (121493415): RAC-alpha serine/threonine-protein kinase [K04456; EC 2.7.11.1]
  TCF7L1 (121490511): transcription factor 7-like 1 isoform X1 [K04490]
  TCF7L2 (121485032): transcription factor 7-like 2 isoform X1 [K04491]
  LEF1 (121493895): lymphoid enhancer-binding factor 1 isoform X1 [K04492]
  SMAD2 (121484675): mothers against decapentaplegic homolog 2 [K04500]
  SMAD4 (121482063): mothers against decapentaplegic homolog 4 isoform X1 [K04501]
  CCND1 (121501724): G1/S-specific cyclin-D1 [K04503]
  BCL2L1 (121478042): bcl-2-like protein 1 [K04570]
  TGFBR1 (121495382): TGF-beta receptor type-1 isoform X1 [K04674; EC 2.7.11.30]
  RPS6KB2 (121471453): ribosomal protein S6 kinase beta-2 isoform X1 [K04688; EC 2.7.11.1]
  RPS6KB1 (121472885): ribosomal protein S6 kinase beta-1 isoform X1 [K04688; EC 2.7.11.1]
  IGF1R (121490029): insulin-like growth factor 1 receptor isoform X1 [K05087; EC 2.7.10.1]
  MET (121474658): hepatocyte growth factor receptor isoform X1 [K05099; EC 2.7.10.1]
  HGF (121471954): hepatocyte growth factor isoform X1 [K05460]
  NFE2L2 (121471368): nuclear factor erythroid 2-related factor 2 [K05638]
  ACTG1 (121473578): actin, cytoplasmic 2 [K05692]
  121477556: actin, cytoplasmic 2-like [K05692]
  121483270: actin, cytoplasmic 1 [K05692]
  ACTB (121487542): actin, cytoplasmic 1 [K05692]
  PLCG2 (121500177): 1-phosphatidylinositol 4,5-bisphosphate phosphodiesterase gamma-2 [K05859; EC 3.1.4.11]
  SHC1 (121485053): SHC-transforming protein 1 [K06279]
  RB1 (121476853): retinoblastoma-associated protein [K06618]
  E2F3 (121500795): transcription factor E2F3 [K06620]
  121495863: cyclin-dependent kinase inhibitor 2A-like isoform X1 [K06621]
  CDKN1A (121473591): cyclin-dependent kinase inhibitor 1 [K06625]
  MTOR (121496713): serine/threonine-protein kinase mTOR [K07203; EC 2.7.11.1]
  KRAS (121479900): GTPase KRas isoform X1 [K07827]
  NRAS (121491321): GTPase NRas [K07828]
  TGFA (121490441): protransforming growth factor alpha [K08774]
  ARAF (121483180): serine/threonine-protein kinase A-Raf isoform X1 [K08845; EC 2.7.11.1]
  CSNK1A1 (121486399): casein kinase I isoform X1 [K08957; EC 2.7.11.1]
  E2F2 (121496531): transcription factor E2F2 isoform X1 [K09389]
  GAB1 (121492756): GRB2-associated-binding protein 1 [K09593]
  DDB2 (121472218): DNA damage-binding protein 2 isoform X1 [K10140]
  KEAP1 (121495316): kelch-like protein 19 [K10456]
  TERT (121477440): telomerase reverse transcriptase isoform X1 [K11126; EC 2.7.7.49]
  ACTL6A (121477491): actin-like protein 6A isoform X1 [K11340]
  SMARCA2 (121485063): LOW QUALITY PROTEIN: probable global transcription activator SNF2L2 [K11647; EC 5.6.2.-]
  SMARCA4 (121494945): transcription activator BRG1 isoform X1 [K11647; EC 5.6.2.-]
  SMARCB1 (121475282): SWI/SNF-related matrix-associated actin-dependent regulator of chromatin subfamily B member 1 isoform X1 [K11648]
  SMARCC2 (121491691): SWI/SNF complex subunit SMARCC2 isoform X1 [K11649]
  SMARCC1 (121494928): SWI/SNF complex subunit SMARCC1 isoform X1 [K11649]
  SMARCD2 (121474164): SWI/SNF-related matrix-associated actin-dependent regulator of chromatin subfamily D member 2 [K11650]
  SMARCD1 (121479753): SWI/SNF-related matrix-associated actin-dependent regulator of chromatin subfamily D member 1 [K11650]
  SMARCD3 (121489205): SWI/SNF-related matrix-associated actin-dependent regulator of chromatin subfamily D member 3 isoform X1 [K11650]
  SMARCE1 (121473847): SWI/SNF-related matrix-associated actin-dependent regulator of chromatin subfamily E member 1 [K11651]
  ACTL6B (121487766): actin-like protein 6B isoform X1 [K11652]
  ARID1B (121485405): AT-rich interactive domain-containing protein 1B isoform X1 [K11653]
  ARID1A (121496698): AT-rich interactive domain-containing protein 1A isoform X1 [K11653]
  BRD7 (121497999): bromodomain-containing protein 7 isoform X1 [K11723]
  PBRM1 (121495813): protein polybromo-1 isoform X1 [K11757]
  ARID2 (121479775): AT-rich interactive domain-containing protein 2 [K11765]
  TGFB1 (121485274): transforming growth factor beta-1 proprotein isoform X1 [K13375]
  TGFB2 (121471376): transforming growth factor beta-2 proprotein isoform X1 [K13376]
  TGFB3 (121493196): transforming growth factor beta-3 proprotein [K13377]
  IGF2 (121471414): insulin-like growth factor II isoform X1 [K13769]
  BAK1 (121497413): bcl-2 homologous antagonist/killer isoform X1 [K14021]
  SHC2 (121494261): SHC-transforming protein 2 isoform X1 [K17447]
  SHC3 (121485154): SHC-transforming protein 3 [K17448]
  SHC4 (121485135): SHC-transforming protein 4 [K17449]
  E2F1 (121478071): transcription factor E2F1 [K17454]
  PRKCB (121487652): protein kinase C beta type isoform X1 [K19662; EC 2.7.11.13]
  PRKCG (121480810): protein kinase C gamma type [K19663; EC 2.7.11.13]
  TXNRD2 (121475634): thioredoxin reductase 2, mitochondrial isoform X1 [K22182; EC 1.8.1.9]
  TXNRD1 (121492055): thioredoxin reductase 1, cytoplasmic isoform X1 [K22182; EC 1.8.1.9]
  TXNRD3 (121495155): thioredoxin reductase 3 [K22182; EC 1.8.1.9]
  PHF10 (121491387): PHD finger protein 10 isoform X1 [K22197]
  DPF1 (121481176): zinc finger protein neuro-d4 isoform X1 [K22198]
  DPF3 (121492910): zinc finger protein DPF3 isoform X1 [K22198]
  SMAD3 (121482745): mothers against decapentaplegic homolog 3 isoform X1 [K23605]
  121472289: glutathione S-transferase P-like [K23790; EC 2.5.1.18]
  121474755: glutathione S-transferase P [K23790; EC 2.5.1.18]
  121489250: glutathione S-transferase P-like [K23790; EC 2.5.1.18]
  121492960: glutathione S-transferase P-like [K23790; EC 2.5.1.18]
  121493582: glutathione S-transferase P-like [K23790; EC 2.5.1.18]
  121497865: glutathione S-transferase P-like [K23790; EC 2.5.1.18]
  121498757: glutathione S-transferase P-like [K23790; EC 2.5.1.18]
  121501330: glutathione S-transferase P-like [K23790; EC 2.5.1.18]

This pathway is Hepatocellular carcinoma - Vulpes lagopus (Arctic fox).
KEGG pathway vlg05225
Class: Human Diseases > Cancer: specific types
